Acetyl-CoA biosynthesis in Corynebacterium terpenotabidum Y-11

Class: Metabolic intermediate biosynthesis. Proteins placed by automatic annotation (unreviewed entries).

Sub-pathway: acetyl-CoA from acetate
Step 1 of 2: acetate kinase (EC 2.7.2.1). Genes: ackA (A606_01755, S4XBQ2)
  acetate + ATP = acetyl phosphate + ADP [RHEA:11352]
